# Styrene degradation - Costertonia aggregata
KEGG pathway cagg00643
Organism: Costertonia aggregata (Prokaryotes > Bacteria > Bacteroidota > Costertonia)
The steps and any description are KEGG's general ones. This genome's genes are matched to them by orthology.
Class: Metabolism > Xenobiotics biodegradation and metabolism

Reactions:
Homogentisate => 4-Maleylacetoacetate. Homogentisate + Oxygen <=> 4-Maleylacetoacetate (R02519, EC 1.13.11.5). Catalysed by homogentisate 1,2-dioxygenase: HYG79_04725.
4-Fumarylacetoacetate => Fumarate + Acetoacetate. Acetoacetate + Fumarate <=> 4-Fumarylacetoacetate + H2O (R01364, EC 3.7.1.2). Catalysed by fumarylacetoacetase: fahA (HYG79_00145).
Acrylamide => Acrylic acid. Acrylic acid + Ammonia <=> Acrylamide + H2O (R05551, EC 3.5.1.4). Catalysed by amidase: HYG79_02085.
2-Phenylacetamide => Phenylacetic acid. 2-Phenylacetamide + H2O <=> Phenylacetic acid + Ammonia (R02540, EC 3.5.1.4). Catalysed by amidase: HYG79_02085.
Phenylacetonitrile => Phenylacetic acid. Phenylacetonitrile + 2 H2O <=> Phenylacetic acid + Ammonia (R07855, EC 3.5.5.1). Catalysed by nitrilase: HYG79_10465.
